Transition from vegetative to reproductive shoot apical meristem

Organism: Phyllostachys edulis
Source: Plant Reactome R-PED-8934257; GO: inflorescence development (GO:0010229)

Inferred computationally, by protein orthology, from the curated rice pathway; names of forms and residue numbers follow that pathway's proteins.

Part of: Inflorescence development

Steps (the source gives no order; links and order are inferred where one step's product is used by another):

1. Release of phosphorylated FD1
Inputs: Phosphorylated FD1:CIPK3
Outputs: phospho-PH01000511G0500
Compartment: nucleoplasm
Where:
  Phosphorylated FD1:CIPK3 = complex of Ghost homologue of CIPK3, phospho-PH01000511G0500
  phospho-PH01000511G0500: with phosphorylated residue
Leads to: step 4, step 5

2. Translocation of Hd3a:14-3-3 tetramer
Inputs: Hd3a:GF14C heterotetramer [cytosol]
Outputs: Hd3a:14-3-3 tetramer [nucleoplasm]
Where:
  Hd3a:GF14C heterotetramer = complex of 2 Homologues of 14-3-3 (LOC_Os03g50290), 2 PH01002288G0050
  Homologues of 14-3-3 (LOC_Os03g50290) = any of PH01000008G2370, PH01001561G0010
  Hd3a:14-3-3 tetramer = complex of 2 PH01002288G0050, 2 Homologues of GF14C
  Homologues of GF14C = any of PH01000008G2370, PH01001561G0010
Leads to: step 4, step 5

3. Translocation of RFT1:14-3-3 tetramer
Inputs: Hd3a:GF14C heterotetramer [cytosol]
Outputs: Hd3a:14-3-3 tetramer [nucleoplasm]
Leads to: step 4, step 5

4. Formation of FAC (Hd3a:14-3-3:FD1)
Inputs: 2 phospho-PH01000511G0500 + Hd3a:14-3-3 tetramer
Outputs: FAC (Hd3a:14-3-3:FD1)
Compartment: nucleoplasm
Where:
  FAC (Hd3a:14-3-3:FD1) = complex of 2 phospho-PH01000511G0500, Hd3a:14-3-3 tetramer
Leads to: step 6

5. Formation of FAC (RFT1:14-3-3:FD1)
Inputs: Hd3a:14-3-3 tetramer + 2 phospho-PH01000511G0500
Outputs: FAC (Hd3a:14-3-3:FD1)
Compartment: nucleoplasm
Leads to: step 6

6. Expression of MADS15
Outputs: Homologues of MADS15
Compartment: nucleoplasm
Activators (+): FAC (Hd3a:14-3-3:FD1)
Where:
  Homologues of MADS15 = any of PH01000606G0250, PH01000006G0210, PH01000306G0610

7. Expression of MADS14
Outputs: Homologues of MADS15
Compartment: nucleoplasm

Genes (7): PH01000006G0210, PH01000008G2370, PH01000306G0610, PH01000511G0500, PH01000606G0250, PH01001561G0010, PH01002288G0050